5-phospho-alpha-D-ribose 1-diphosphate biosynthesis in Entomoplasma freundtii

Class: Metabolic intermediate biosynthesis. Proteins placed by automatic annotation (unreviewed entries).

Sub-pathway: 5-phospho-alpha-D-ribose 1-diphosphate from D-ribose 5-phosphate (route I)
Step 1 of 1: ribose-phosphate diphosphokinase (EC 2.7.6.1). Genes: prsA (EFREU_v1c00440, A0A2K8NTJ0)
  D-ribose 5-phosphate + ATP = 5-phospho-alpha-D-ribose 1-diphosphate + AMP + H(+) [RHEA:15609]
